Organism: Maridesulfovibrio salexigens DSM 2638, genome GCF_000023445.1 (Thermodesulfobacteriota); 10 of 15 orthologous groups of one pathway present.

- AccA, Acetyl-CoA carboxylase alpha subunit (COG0825; EC 6.4.1.2): DESAL_RS11725 (WP_015852200.1, 752 aa), DESAL_RS14390 (WP_015852709.1, 750 aa)
- AccC, Biotin carboxylase (COG0439; EC 6.3.4.14): DESAL_RS02865 (WP_015850456.1, 409 aa)
- AccD, Acetyl-CoA carboxylase beta subunit (COG0777; EC 6.4.1.2): DESAL_RS11725 (WP_015852200.1, 752 aa), DESAL_RS14390 (WP_015852709.1, 750 aa)
- FabD, Malonyl CoA-acyl carrier protein transacylase (COG0331; EC 2.3.1.39): DESAL_RS19140 (WP_015853618.1, 307 aa)
- FabH, 3-oxoacyl-[acyl-carrier-protein] synthase III (COG0332; EC 2.3.1.41;EC 2.3.1.180): DESAL_RS03315 (WP_015850546.1, 328 aa), DESAL_RS18600 (WP_015853514.1, 324 aa)
- FabG, 3-oxoacyl-[acyl-carrier-protein] reductase (COG1028; EC 1.1.1.100): DESAL_RS02725 (WP_015850427.1, 240 aa), DESAL_RS03310 (WP_015850545.1, 247 aa), DESAL_RS09210 (WP_015851717.1, 234 aa), DESAL_RS20105 (WP_015850461.1, 249 aa)
- FabA, 3-hydroxymyristoyl/3-hydroxydecanoyl-[acyl carrier protein] dehydratase (COG0764; EC 4.2.1.59): DESAL_RS02665 (WP_015850415.1, 128 aa), DESAL_RS12680 (WP_015852393.1, 154 aa)
- FabI, Enoyl-[acyl-carrier-protein] reductase (COG0623; EC 1.3.1.9): DESAL_RS10145 (WP_015851898.1, 254 aa)
- FabB, 3-oxoacyl-[acyl-carrier-protein] synthase (COG0304; EC 2.3.1.41): DESAL_RS02630 (WP_015850408.1, 294 aa), DESAL_RS02635 (WP_015850409.1, 396 aa), DESAL_RS02710 (WP_015850424.1, 408 aa), DESAL_RS02720 (WP_245543813.1, 401 aa), DESAL_RS03300 (WP_015850543.1, 412 aa)
- AcpP, Acyl carrier protein (COG0236): DESAL_RS02640 (WP_015850410.1, 92 aa), DESAL_RS02705 (WP_015850423.1, 84 aa), DESAL_RS03305 (WP_015850544.1, 76 aa)
Not found in this genome: AccB (COG0511), PaaJ (COG0183), FadB (COG1250), CaiD (COG1024), CaiA (COG1960)

Pathway or system: Fatty acids biosynthesis.
